Pathway: Nitrogen metabolism - Duganella zoogloeoides
KEGG pathway dzo00910
Organism: Duganella zoogloeoides (Prokaryotes > Bacteria > Betaproteobacteria > Duganella)
The steps and any description are KEGG's general ones. This genome's genes are matched to them by orthology.
Class: Metabolism > Energy metabolism

[Assimilatory nitrate reduction, nitrate => ammonia (module M00531, complete in this genome)]
1) Nitrate <=> Nitrite. Nitrite + Acceptor + H2O <=> Nitrate + Reduced acceptor (R00798, EC 1.7.99.-). Catalysed by assimilatory nitrate reductase catalytic subunit: SR858_01090.
2) Nitrite => Ammonia. Ammonia + 3 NAD+ + 2 H2O <=> Nitrite + 3 NADH + 3 H+ (R00787, EC 1.7.1.15, 1.7.1.4). Catalysed by nitrite reductase (NADH) large subunit: nirB (SR858_01075); nitrite reductase (NADH) small subunit: nirD (SR858_01080); nitrite reductase [NAD(P)H] small subunit: SR858_03025; nitrite reductase [NAD(P)H] large subunit: SR858_01085. Alternatively: Ammonia + 3 NADP+ + 2 H2O <=> Nitrite + 3 NADPH + 3 H+ (R00789, EC 1.7.1.4). Catalysed by nitrite reductase [NAD(P)H] small subunit: SR858_03025; nitrite reductase [NAD(P)H] large subunit: SR858_01085.

[Further reactions]
- Ammonia => L-Glutamine. ATP + L-Glutamate + Ammonia <=> ADP + Orthophosphate + L-Glutamine (R00253, EC 6.3.1.2). Catalysed by glutamine synthetase: SR858_01095, SR858_01125, SR858_01140.
- L-Glutamate <=> Ammonia. L-Glutamate + NAD+ + H2O <=> 2-Oxoglutarate + Ammonia + NADH + H+ (R00243, EC 1.4.1.2, 1.4.1.3). Catalysed by glutamate dehydrogenase (NAD(P)+): SR858_07310; glutamate dehydrogenase: SR858_00315.
- L-Glutamate <=> Ammonia. L-Glutamate + NADP+ + H2O <=> 2-Oxoglutarate + Ammonia + NADPH + H+ (R00248, EC 1.4.1.13, 1.4.1.3). Catalysed by glutamate dehydrogenase (NAD(P)+): SR858_07310; glutamate synthase (NADPH) large chain: SR858_26850; glutamate synthase (NADPH) small chain: SR858_26855.
- L-Glutamine => L-Glutamate. 2 L-Glutamate + NADP+ <=> L-Glutamine + 2-Oxoglutarate + NADPH + H+ (R00114, EC 1.4.1.13). Catalysed by glutamate synthase (NADPH) large chain: SR858_26850; glutamate synthase (NADPH) small chain: SR858_26855.
- CO2 => HCO3-. HCO3- + H+ <=> CO2 + H2O (R10092, EC 4.2.1.1). Catalysed by carbonic anhydrase: can (SR858_01015), SR858_07875; carbonic anhydrase: SR858_02900.
- 2-Nitropropane => Nitrite. Ethylnitronate + Oxygen + Reduced FMN <=> Acetaldehyde + Nitrite + FMN + H2O (R00025, EC 1.13.12.16). Catalysed by nitronate monooxygenase: SR858_08820, SR858_19240, SR858_25960.

[Other genes on the map]
- SR858_01070: MFS transporter [K02575]
- SR858_01045: CmpA/NrtA family ABC transporter substrate-binding protein [K15576]
- ntrB (SR858_01050): nitrate ABC transporter permease [K15577]
- SR858_01055: ABC transporter ATP-binding protein [K15578; EC 7.3.2.4]

[Modules complete in this genome]
- Assimilatory nitrate reduction, nitrate => ammonia (M00531)
